Organism: Solanum tuberosum
Source: MapMan bin assignment (PLAZA 5.0)

Component LIN52-like (2):
- LOC102597921 (uncharacterized LOC102597921)
- LOC102599247 (uncharacterized LOC102599247)

Component TCX5/6 (1):
- PGSC0003DMG401000306

E2F-DP dimer (6):
- LOC102578597 (transcription factor E2FB-like)
- LOC102579488 (transcription factor-like protein DPA)
- LOC102584400 (transcription factor E2FA)
- LOC102589175 (transcription factor-like protein DPB)
- LOC102593965 (transcription factor E2FB)
- LOC102594398 (transcription factor E2FC)

MapMan bin: Cell cycle organisation > cell cycle control > regulation > MuvB/DREAM regulatory complexes
Identifier: 13.1.2.1
Parent bin: Cell cycle organisation > cell cycle control > regulation
Child terms with annotated genes: Cell cycle organisation > cell cycle control > regulation > MuvB/DREAM regulatory complexes > component LIN52-like (2); Cell cycle organisation > cell cycle control > regulation > MuvB/DREAM regulatory complexes > component TCX5/6 (1); Cell cycle organisation > cell cycle control > regulation > MuvB/DREAM regulatory complexes > E2F-DP dimer (6)
